Pathway: Phenylalanine, tyrosine and tryptophan biosynthesis - Kothea flammea SH139
KEGG pathway kfm00400
Organism: Kothea flammea SH139
Projected from a reference pathway through KEGG orthologs, so not all of it need apply to this organism.
Only part of this genome's gene assignments is listed here.
Class: Metabolism > Amino acid metabolism

## Reactions
Phenylpyruvate <=> L-Phenylalanine. L-Phenylalanine + 2-Oxoglutarate <=> Phenylpyruvate + L-Glutamate (R00694, EC 2.6.1.9). Catalysed by histidinol-phosphate aminotransferase: hisC (SH139x_000806).
3-(4-Hydroxyphenyl)pyruvate <=> L-Tyrosine. L-Tyrosine + 2-Oxoglutarate <=> 3-(4-Hydroxyphenyl)pyruvate + L-Glutamate (R00734, EC 2.6.1.9). Catalysed by histidinol-phosphate aminotransferase: hisC.
